KBase model GCF_001022135.1: Porphyrin and chlorophyll metabolism
Organism: Phytobacter ursingii
36 reactions and 28 genes.
The model file names no subsystems; reactions are grouped by the subsystem or pathway that their identifiers have in BiGG, VMH, KEGG or MetaCyc, so a group may be only a fragment of its pathway.

reaction | equation | compartment | EC | gene rule | PMID
Uroporphyrinogen I carboxy-lyase | 4 H+ + UroporphyrinogenI ⇌ 4 CO2 + CoproporphyrinogenI | cytosol | 4.1.1.37 | AB182_RS23735 | -
S-Adenosyl-L-methionine:precorrin-4 C20-methyltransferase | S-Adenosyl-L-methionine + Precorrin 2 ⇌ S-Adenosyl-homocysteine + H+ + Precorrin 3A | cytosol | 2.1.1.130 | AB182_RS08215 | -
cobalt-precorrin-4 methyltransferase | S-Adenosyl-L-methionine + Cobalt-precorrin 4 ⇌ S-Adenosyl-homocysteine + H+ + Cobalt-precorrin 5 | cytosol | 2.1.1.133 | AB182_RS08190 | -
S-adenosyl-L-methionine:precorrin-4 C11 methyltransferase | S-Adenosyl-L-methionine + Precorrin 4 ⇌ S-Adenosyl-homocysteine + H+ + Precorrin 5 | cytosol | 2.1.1.133 | AB182_RS08190 | -
S-Adenosyl-L-methionine:precorrin-3B C17-methyltransferase | S-Adenosyl-L-methionine + Precorrin 3B ⇌ S-Adenosyl-homocysteine + 2 H+ + Precorrin 4 | cytosol | 2.1.1.131 | AB182_RS08200 | -
precorrin-3B C17-methyltransferase | S-Adenosyl-L-methionine + Cobalt-precorrin 3 ⇌ S-Adenosyl-homocysteine + Cobalt-precorrin 4 | cytosol | 2.1.1.131 | AB182_RS08200 | -
ATP:cob(I)yrinic acid-a,c-diamide Cobeta-adenosyltransferase | ATP + H+ + Cob(I)yrinate diamide ⇌ Triphosphate + Adenosyl cobyrinate diamide | cytosol | 2.5.1.17 | AB182_RS13105 | -
ATP:cobinamide Cobeta-adenosyltransferase | ATP + H+ + Cobinamide ⇌ Triphosphate + Adenosyl cobinamide | cytosol | 2.5.1.17 | AB182_RS13105 | -
Adenosyl cobinamide kinase | ATP + Adenosyl cobinamide ⇌ ADP + H+ + Adenosyl cobinamide phosphate | cytosol | 2.7.1.156 | AB182_RS08245 | -
adenosylcobyric acid:(R)-1-aminopropan-2-yl phosphate ligase | ATP + (R)-1-Aminopropan-2-yl phosphate + Adenosylcobyric acid ⇌ ADP + Phosphate + H+ + Adenosyl cobinamide phosphate | cytosol | 6.3.1.10 | AB182_RS08165 | -
Adenosyl cobinamide phosphate guanyltransferase | GTP + Adenosyl cobinamide phosphate ⇌ PPi + H+ + Adenosylcobinamide-GDP | cytosol | 2.7.7.62 | AB182_RS08245 | -
Adenosylcobalamin 5'-phosphate synthase | alpha-Ribazole + Adenosylcobinamide-GDP ⇌ H+ + GMP + Calomide | cytosol | 2.7.8.26 | AB182_RS08250 | -
rxn04413 | GTP + Adenosyl cobinamide ⇌ GDP + H+ + Adenosyl cobinamide phosphate | cytosol | 2.7.1.156 | AB182_RS08245 | -
adenosylcobyric acid:(R)-1-aminopropan-2-ol ligase (ADP-forming) | ATP + 1-Aminopropan-2-ol + Adenosylcobyric acid ⇌ ADP + Phosphate + H+ + Adenosyl cobinamide | cytosol | 6.3.1.10 | AB182_RS08165 | -
adenosylcobyric acid synthase (glutamine-hydrolysing) | 4 H2O + 4 ATP + 4 L-Glutamine + Adenosyl cobyrinate diamide ⇌ 4 ADP + 4 Phosphate + 4 L-Glutamate + 4 H+ + Adenosylcobyric acid | cytosol | 6.3.5.10 | AB182_RS08240 | -
L-Glutamate:tRNA(Glu) ligase (AMP-forming) | ATP + L-Glutamate + tRNA-Glu → PPi + AMP + H+ + L-Glutamyl-tRNA-Glu | cytosol | 6.1.1.17, 6.1.1.24 | AB182_RS06385 | -
L-glutamate-semialdehyde: NADP+ oxidoreductase(L-glutamyl-tRNA(Glu)-forming) | NADPH + H+ + L-Glutamyl-tRNA-Glu ⇌ NADP + L-Glutamate1-semialdehyde + tRNA-Glu | cytosol | 1.2.1.70 | AB182_RS13520 | -
(S)-4-Amino-5-oxopentanoate 4,5-aminomutase | 5-Aminolevulinate ⇌ L-Glutamate1-semialdehyde | cytosol | 5.4.3.8 | AB182_RS20965 | -
5-aminolevulinate hydro-lyase (adding 5-aminolevulinate and cyclizing; porphobilinogen-forming) | 2 5-Aminolevulinate → 2 H2O + H+ + Porphobilinogen | cytosol | 4.2.1.24 | AB182_RS20115 | -
porphobilinogen:(4-[2-carboxyethyl]-3-[carboxymethyl]pyrrol-2-yl)methyltransferase (hydrolysing) | H2O + 4 Porphobilinogen → 4 NH3 + Hydroxymethylbilane | cytosol | 2.5.1.61, 4.3.1.8 | AB182_RS24145 | -
Hydroxymethylbilane hydro-lyase(cyclizing) | Hydroxymethylbilane ⇌ H2O + UroporphyrinogenIII | cytosol | 4.2.1.75 | AB182_RS24150 | -
Uroporphyrinogen-III carboxy-lyase | 4 H+ + UroporphyrinogenIII ⇌ 4 CO2 + CoproporphyrinogenIII | cytosol | 4.1.1.37 | AB182_RS23735 | -
coproporphyrinogen-III:S-adenosyl-L-methionine oxidoreductase(decarboxylating) | 2 S-Adenosyl-L-methionine + CoproporphyrinogenIII ⇌ 2 CO2 + 2 L-Methionine + ProtoporphyrinogenIX + 2 5'-Deoxyadenosine | cytosol | 1.3.98.3, 1.3.99.22 | AB182_RS24980 | -
Coproporphyrinogen:oxygen oxidoreductase(decarboxylating) | O2 + 2 H+ + CoproporphyrinogenIII ⇌ 2 H2O + 2 CO2 + ProtoporphyrinogenIX | cytosol | 1.3.3.3 | AB182_RS06250 | -
L-threonine-O-3-phosphate carboxy-lyase | H+ + L-Threonine phosphate → CO2 + (R)-1-Aminopropan-2-yl phosphate | cytosol | 4.1.1.81 | AB182_RS17885 | -
precorrin-8X methylmutase | 2 H+ + Cobalt-precorrin 8 ⇌ Cobyrinate | cytosol | 5.4.1.2, 5.4.99.60 | AB182_RS08170 | -
cob(I)alamin:NAD+ oxidoreductase | NAD + H+ + 2 Cbl ⇌ NADH + 2 Vitamin B12r | cytosol | 1.16.1.4 | AB182_RS08070 | -
Nicotinate-nucleotide:dimethylbenzimidazole phospho-D-ribosyltransferase | Nicotinate ribonucleotide + Dimethylbenzimidazole ⇌ H+ + Niacin + alpha-Ribazole 5'-phosphate | cytosol | 2.4.2.21 | AB182_RS08255 | -
alpha-ribazole 5-phosphate phosphatase | H2O + alpha-Ribazole 5'-phosphate → Phosphate + alpha-Ribazole | cytosol | 3.1.3.73 | AB182_RS17890 | -
S-Adenosyl-L-methionine:uroporphyrin-III C-methyltransferase | 2 H+ + Siroheme ⇌ Sirohydrochlorin + Fe2+ | cytosol | 4.99.1.4 | AB182_RS08210 and AB182_RS27505 and AB182_RS04580 | -
sirohydrochlorin cobalt-lyase | Co2+ + Sirohydrochlorin ⇌ 2 H+ + Cobalt-precorrin 2 | cytosol | 4.99.1.3 | AB182_RS08210 | -
Fe(II):oxygen oxidoreductase | O2 + 4 H+ + 4 Fe2+ ⇌ 2 H2O + 4 fe3 | cytosol | 1.16.3.1 | AB182_RS17155 | -
protoheme ferro-lyase (protoporphyrin-forming) | Protoporphyrin + Fe2+ ⇌ Heme + 2 H+ | cytosol | 4.99.1.1 | AB182_RS19485 | -
protoheme IX farnesyltransferase | H2O + Heme + Farnesyldiphosphate ⇌ PPi + H+ + hemeO | cytosol | 2.5.1.- | AB182_RS19805 | -
Precorrin 8X 11,12-methylmutase | 3 H+ + Precorrin 8 ⇌ Hydrogenobyrinate | cytosol | 5.4.1.2, 5.4.99.61 | AB182_RS08170 | -
S-Adenosyl-L-methionine:uroporphyrin-III C-methyltransferase | NAD + Precorrin 2 → NADH + 2 H+ + Sirohydrochlorin | cytosol | 1.3.1.76 | - | -